A KEGG organism pathway
Organism: Erysipelothrix enhydrae (Prokaryotes > Bacteria > other Bacillota > Erysipelothrix)
Derived from the reference map by orthology, which does not show that the pathway is active here.
Only part of this genome's gene assignments is listed here.

Interactions and regulation (reference wiring, genes placed by orthology):
Orthophosphate is linked to the complex of pstA + pstC (relation type not given).
Betaine/Choline/L-Proline is linked to the complex of LLS04_02890 [opuBD] + LLS04_02885 [opuC] (relation type not given).
D-Methionine is linked to the complex of LLS04_03080 [metN] + LLS04_03090 [metQ] (relation type not given).
Zinc cation/Manganese/Fe2+ is linked to the complex of LLS04_03505 [troD] + LLS04_03500 [troC] (relation type not given).
Methyl beta-D-galactoside is linked to the complex of LLS04_00200 [mglC] + LLS04_00210 [mglB] (relation type not given).

Genes:
pstC (LLS04_08120): phosphate transport system permease protein [K02037]
pstA (LLS04_08115): phosphate transport system permease protein [K02038]
LLS04_03080: ATP-binding cassette domain-containing protein [K02071]
LLS04_03090: MetQ/NlpA family ABC transporter substrate-binding protein [K02073]
LLS04_02885: glycine betaine ABC transporter substrate-binding protein [K05845]
LLS04_02890: ABC transporter permease [K05846]
ftsX (LLS04_02515): cell division transport system permease protein [K09811]
ftsE (LLS04_02520): cell division transport system ATP-binding protein [K09812]
LLS04_00210: galactose ABC transporter substrate-binding protein [K10540]
LLS04_00200: beta-methylgalactoside transporter [K10541]
LLS04_03500: metal ABC transporter permease [K11708]
LLS04_03505: metal ABC transporter permease [K11709]
LLS04_03885: ABC transporter ATP-binding protein [K18887]
LLS04_01660: ABC transporter ATP-binding protein [K18888]

Name of this pathway: ABC transporters - Erysipelothrix enhydrae
KEGG pathway eeh02010
Class: Environmental Information Processing > Membrane transport

The ATP-binding cassette (ABC) transporters form one of the largest known protein families, and are widespread in bacteria, archaea, and eukaryotes. They couple ATP hydrolysis to active transport of a wide variety of substrates such as ions, sugars, lipids, sterols, peptides, proteins, and drugs. The structure of a prokaryotic ABC transporter usually consists of three components; typically two integral membrane proteins each having six transmembrane segments, two peripheral proteins that bind and hydrolyze ATP, and a periplasmic (or lipoprotein) substrate-binding protein. Many of the genes for the three components form operons as in fact observed in many bacterial and archaeal genomes. On the other hand, in a typical eukaryotic ABC transporter, the membrane spanning protein and the ATP-binding protein are fused, forming a multi-domain protein with the membrane-spanning domain (MSD) and the nucleotide-binding domain (NBD).
